A KEGG organism pathway
Organism: Mycolicibacterium diernhoferi (Prokaryotes > Bacteria > Actinomycetota > Mycolicibacterium)
The steps and any description are KEGG's general ones. This genome's genes are matched to them by orthology.

## Reactions
L-Tyrosine <=> 3-(4-Hydroxyphenyl)pyruvate. L-Tyrosine + 2-Oxoglutarate <=> 3-(4-Hydroxyphenyl)pyruvate + L-Glutamate (R00734, EC 2.6.1.9). Catalysed by histidinol-phosphate aminotransferase: K0O62_00290, K0O62_06230, K0O62_14155, cobC (K0O62_18140), hisC (K0O62_27445).
Prephenate => 3-(4-Hydroxyphenyl)pyruvate. Prephenate + NAD+ <=> 3-(4-Hydroxyphenyl)pyruvate + CO2 + NADH + H+ (R01728, EC 1.3.1.12). Catalysed by prephenate dehydrogenase: K0O62_27170.

Name of this pathway: Novobiocin biosynthesis - Mycolicibacterium diernhoferi
KEGG pathway mdf00401
Class: Metabolism > Biosynthesis of other secondary metabolites
